# Retinol metabolism - Eucyclogobius newberryi (tidewater goby)
KEGG pathway eny00830
Organism: Eucyclogobius newberryi (tidewater goby) (Eukaryotes > Animals > Fishes > other Teleostei)
The steps and any description are KEGG's general ones. This genome's genes are matched to them by orthology.
Class: Metabolism > Metabolism of cofactors and vitamins

Reactions
  beta-Carotene => Retinal. beta-Carotene + Oxygen <=> 2 Retinal (R00032, EC 1.13.11.63). Catalysed by beta-carotene 15,15'-dioxygenase: bco1l (140363412), bco1 (140364473).
  Retinal => Retinoate. Retinal + NAD+ + H2O <=> Retinoate + NADH + H+ (R02123, EC 1.2.1.36). Catalysed by retinal dehydrogenase: 140347168, aldh1a2 (140380866).
  Retinoate => all-trans-Retinoyl-beta-glucuronide. Retinoate + UDP-glucuronate <=> all-trans-Retinoyl-beta-glucuronide + UDP (R02902, EC 2.4.1.17). Catalysed by glucuronosyltransferase: 140347005, 140347162, 140355820, 140359914, 140359915, 140360614, 140368939, 140371639.
  Retinoate => all-trans-18-Hydroxyretinoic acid. Retinoate + [Reduced NADPH---hemoprotein reductase] + Oxygen <=> all-trans-18-Hydroxyretinoic acid + [Oxidized NADPH---hemoprotein reductase] + H2O (R08390, EC 1.14.14.-). Catalysed by cytochrome P450 family 26 subfamily A: cyp26a1 (140369250); cytochrome P450 family 26 subfamily B: cyp26b1 (140371588); cytochrome P450 family 26 subfamily C: cyp26c1 (140351525).
  Retinoate => all-trans-4-Hydroxyretinoic acid. Retinoate + [Reduced NADPH---hemoprotein reductase] + Oxygen <=> all-trans-4-Hydroxyretinoic acid + [Oxidized NADPH---hemoprotein reductase] + H2O (R08392, EC 1.14.14.-). Catalysed by cytochrome P450 family 26 subfamily A: cyp26a1; cytochrome P450 family 26 subfamily B: cyp26b1; cytochrome P450 family 26 subfamily C: cyp26c1.
  Retinal => Retinoate. Retinal + Oxygen + H2O <=> Retinoate + Hydrogen peroxide (R02125, EC 1.2.3.1). Catalysed by aldehyde oxidase: aox6 (140362113), aox5 (140364181).
  11-cis-Retinal <=> 11-cis-Retinol. 11-cis-Retinol + NAD+ <=> 11-cis-Retinal + NADH + H+ (R03048, EC 1.1.1.315, 1.1.1.-). Catalysed by 11-cis-retinol dehydrogenase / 3alpha-hydroxysteroid dehydrogenase: rdh5 (140365410); retinol dehydrogenase 10: rdh10a (140364546), 140365678, rdh20 (140365862).
  11-cis-Retinol => 11-cis-Retinyl palmitate. Palmitoyl-CoA + 11-cis-Retinol <=> CoA + 11-cis-Retinyl palmitate (R08381, EC 2.3.1.76). Catalysed by diacylglycerol O-acyltransferase 1: dgat1a (140361963), dgat1b (140374200).
  11-cis-Retinal <=> 11-cis-Retinol. 11-cis-Retinol + NADP+ <=> 11-cis-Retinal + NADPH + H+ (R08380, EC 1.1.1.-). Catalysed by retinol dehydrogenase 10: rdh10a, 140365678, rdh20.
  9-cis-Retinol <=> 9-cis-Retinal. 9-cis-Retinol + NAD+ <=> 9-cis-Retinal + NADH + H+ (R08382, EC 1.1.1.315). Catalysed by 11-cis-retinol dehydrogenase / 3alpha-hydroxysteroid dehydrogenase: rdh5.
  9-cis-Retinal => 9-cis-Retinoic acid. 9-cis-Retinal + Oxygen + H2O <=> 9-cis-Retinoic acid + Hydrogen peroxide (R08384, EC 1.2.3.1). Catalysed by aldehyde oxidase: aox6, aox5.
  9-cis-Retinal => 9-cis-Retinoic acid. 9-cis-Retinal + NAD+ + H2O <=> 9-cis-Retinoic acid + NADH + H+ (R08385, EC 1.2.1.36). Catalysed by retinal dehydrogenase: 140347168, aldh1a2.
  9-cis-Retinol <=> 9-cis-Retinal. 9-cis-Retinol + NADP+ <=> 9-cis-Retinal + NADPH + H+ (R08383, EC 1.1.1.-). Catalysed by dehydrogenase/reductase SDR family member 4: dhrs4 (140371709).
  Retinol <=> Retinal. Retinol + NAD+ <=> Retinal + NADH + H+ (R02124, EC 1.1.1.1, 1.1.1.105). Catalysed by S-(hydroxymethyl)glutathione dehydrogenase / alcohol dehydrogenase: adh5 (140349088), 140370419, 140370420, 140370421; all-trans-retinol dehydrogenase (NAD+): 140356771; dehydrogenase/reductase SDR family member 7C: dhrs7ca (140358033), dhrs7cb (140369193).
  Retinol => Retinyl ester. Acyl-CoA + Retinol <=> CoA + Retinyl ester (R02366, EC 2.3.1.76). Catalysed by diacylglycerol O-acyltransferase 1: dgat1a, dgat1b.
  Retinyl ester => Retinol. Retinyl palmitate + H2O <=> Retinol + Hexadecanoic acid (R02368, EC 3.1.1.-). Catalysed by patatin-like phospholipase domain-containing protein 4: pnpla4 (140347636).
  Retinol <=> Retinyl palmitate. Palmitoyl-CoA + Retinol <=> CoA + Retinyl palmitate (R02367, EC 2.3.1.76). Catalysed by diacylglycerol O-acyltransferase 1: dgat1a, dgat1b.
  Retinol => all-trans-13,14-Dihydroretinol. all-trans-13,14-Dihydroretinol + Acceptor <=> Retinol + Reduced acceptor (R07163, EC 1.3.99.23). Catalysed by all-trans-retinol 13,14-reductase: retsat.2 (140358217), 140358680, 140369259.
  Retinol <=> Retinal. Retinol + NADP+ <=> Retinal + NADPH + H+ (R08379, EC 1.1.1.300, 1.1.1.-). Catalysed by short-chain dehydrogenase/reductase 3: dhrs3b (140365644); dehydrogenase/reductase SDR family member 4: dhrs4; retinol dehydrogenase 10: rdh10a, 140365678, rdh20; retinol dehydrogenase 13: 140368643.
  Retinyl ester => 11-cis-Retinol. Retinyl ester + H2O <=> 11-cis-Retinol + Fatty acid (R08388, EC 3.1.1.64). Catalysed by retinoid isomerohydrolase / lutein isomerase: 140353420.
  Retinol => all-trans-3,4-Didehydroretinol. Retinol + 2 Reduced adrenal ferredoxin + 2 H+ + Oxygen <=> all-trans-3,4-Didehydroretinol + 2 Oxidized adrenal ferredoxin + 2 H2O (R11952, EC 1.14.19.53). Catalysed by all-trans-retinol 3,4-desaturase: cyp27c1 (140381266).
